A KEGG organism pathway
Organism: Corynebacterium macclintockiae (Prokaryotes > Bacteria > Actinomycetota > Corynebacterium)
Projected from a reference pathway through KEGG orthologs, so not all of it need apply to this organism.
Only part of this genome's gene assignments is listed here.

Reactions:
- dTDP-glucose => dTDP-4-oxo-6-deoxy-D-glucose. dTDP-glucose <=> dTDP-4-oxo-6-deoxy-D-glucose + H2O (R06513, EC 4.2.1.46). Catalysed by dTDP-glucose 4,6-dehydratase: rfbB (ACMX9P_00865).
- N-Acetyl-alpha-D-glucosamine 1-phosphate => UDP-N-acetyl-alpha-D-glucosamine. UTP + N-Acetyl-alpha-D-glucosamine 1-phosphate <=> Diphosphate + UDP-N-acetyl-alpha-D-glucosamine (R00416, EC 2.7.7.23). Catalysed by bifunctional UDP-N-acetylglucosamine pyrophosphorylase / glucosamine-1-phosphate N-acetyltransferase: glmU (ACMX9P_03085).

The pathway described above: O-Antigen nucleotide sugar biosynthesis - Corynebacterium macclintockiae
KEGG pathway cmal00541
Class: Metabolism > Glycan biosynthesis and metabolism

Modules complete in this genome:
- dTDP-L-Rha biosynthesis, Glc-1P => dTDP-L-Rha (M00793)
